D-Glutamine and D-glutamate metabolism in Christensenella intestinihominis
Subsystem of 1851429.3 (emmamglass/ProbioticsAndWomensHealth), a genome-scale metabolic model of Christensenella intestinihominis. It holds 4 reactions and 4 genes.
The model file names no subsystems; reactions are grouped by the subsystem or pathway that their identifiers have in BiGG, VMH, KEGG or MetaCyc, so a group may be only a fragment of its pathway.
Gene identifiers with a prefix, such as cmiu:B1H56_03200, appear to be sequence matches in KEGG and can belong to other species.

- L-Glutamate ⇌ D-Glutamate in the cytosol. Glutamate Racemase (EC 5.1.1.3), encoded by cmiu:B1H56_03200.
- UDP-N-acetylmuramoyl-L-alanine + D-Glutamate + ATP → UDP-N-acetylmuramoyl-L-alanyl-D-glutamate + ADP + Phosphate + H+ in the cytosol. UDP-N-acetylmuramoyl-L-alanine:D-glutamate ligase(ADP-forming) (EC 6.3.2.9), encoded by cmiu:B1H56_02905.
- D-Glutamine + H2O → NH3 + D-Glutamate in the cytosol. D-Glutamine amidohydrolase (EC 3.5.1.2, 3.5.1.35, 3.5.1.38), encoded by hht:F506_08165.
- UDP-MurNAc + ATP + L-Alanine → ADP + Phosphate + H+ + UDP-N-acetylmuramoyl-L-alanine in the cytosol. UDP-N-acetylmuramate:L-alanine ligase (ADP-forming) (EC 6.3.2.8), encoded by cmiu:B1H56_02425.

Genes: cmiu:B1H56_02905, cmiu:B1H56_03200, hht:F506_08165, cmiu:B1H56_02425